Organism: Micromonas commoda
Source: MapMan bin assignment (PLAZA 5.0)

Genes assigned to this bin (1):
- MCO05G584

MapMan bin: Cell cycle organisation > mitosis and meiosis > chromatin condensation > condensin I complex > component CAP-D2A
Identifier: 13.3.1.2.1
Parent bin: Cell cycle organisation > mitosis and meiosis > chromatin condensation > condensin I complex
